Organism: Mus musculus (translated from human by orthology)

Regulation collected from pathway and interaction resources:
Binding partners, no direction known: Adamtsl4 [HuRI, IntAct; PMID 25416956, 32296183]; Gprasp2 [HuRI, IntAct; PMID 25416956, 32296183]; Krt40 [HuRI, IntAct; PMID 25416956, 32296183]; Ubxn11 [HPRD, IntAct; PMID 16189514, 25416956]

Target: Cfap206
Identifier: Q6PE87
Protein name: Cilia- and flagella-associated protein 206